A KEGG organism pathway
Organism: Baudoinia panamericana (Eukaryotes > Fungi > Ascomycetes > Dothideomycetes)
The steps and any description are KEGG's general ones. This genome's genes are matched to them by orthology.
Only part of this genome's gene assignments is listed here.

[Genes]
BAUCODRAFT_33507: hypothetical protein [K02725; EC 3.4.25.1]
BAUCODRAFT_35331: hypothetical protein [K02726; EC 3.4.25.1]
BAUCODRAFT_117410: hypothetical protein [K02727; EC 3.4.25.1]
BAUCODRAFT_355760: hypothetical protein [K02728; EC 3.4.25.1]
BAUCODRAFT_70766: hypothetical protein [K02729; EC 3.4.25.1]
BAUCODRAFT_126149: hypothetical protein [K02730; EC 3.4.25.1]
BAUCODRAFT_124528: hypothetical protein [K02731; EC 3.4.25.1]
BAUCODRAFT_117991: hypothetical protein [K02732; EC 3.4.25.1]
BAUCODRAFT_117595: hypothetical protein [K02734; EC 3.4.25.1]
BAUCODRAFT_39558: hypothetical protein [K02735; EC 3.4.25.1]
BAUCODRAFT_117587: hypothetical protein [K02736; EC 3.4.25.1]
BAUCODRAFT_70978: hypothetical protein [K02737; EC 3.4.25.1]
BAUCODRAFT_39505: hypothetical protein [K02738; EC 3.4.25.1]
BAUCODRAFT_145329: hypothetical protein [K02739; EC 3.4.25.1]
BAUCODRAFT_36835: hypothetical protein [K03029]
BAUCODRAFT_354931: hypothetical protein [K03030]
BAUCODRAFT_36065: hypothetical protein [K03032]
BAUCODRAFT_425136: hypothetical protein [K03035]
BAUCODRAFT_32672: hypothetical protein [K03062]
BAUCODRAFT_39547: hypothetical protein [K03064]
BAUCODRAFT_151299: hypothetical protein [K03065]

Name of this pathway: Proteasome - Baudoinia panamericana
KEGG pathway bcom03050
Class: Genetic Information Processing > Folding, sorting and degradation
